L-threonine biosynthesis in Fonsecaea erecta

Class: Amino-acid biosynthesis. Proteins placed by automatic annotation (unreviewed entries).

Sub-pathway: L-threonine from L-aspartate
Step 3 of 5: homoserine dehydrogenase (EC 1.1.1.3). Genes: AYL99_02366 (A0A178ZTN7)
  L-homoserine + NADP(+) = L-aspartate 4-semialdehyde + NADPH + H(+) [RHEA:15761]
Step 4 of 5: homoserine kinase (EC 2.7.1.39). Genes: AYL99_08944 (A0A178ZB03)
  L-homoserine + ATP = O-phospho-L-homoserine + ADP + H(+) [RHEA:13985]

Not placed at a step:
Other members. Genes: AYL99_08201 (A0A178ZE70)
